Organism: Puccinia sorghi. Proteins placed by automatic annotation (unreviewed entries).

Other members. Genes: VP01_39g6 (A0A0L6USX4)

Pathway: urea degradation (nitrogen metabolism) in Puccinia sorghi.
